L-isoleucine biosynthesis in Sphingomonas koreensis

Class: Amino-acid biosynthesis. Proteins placed by automatic annotation (unreviewed entries).

Sub-pathway: L-isoleucine from 2-oxobutanoate
Step 1 of 4: acetolactate synthase (EC 2.2.1.6). Genes: BRX40_13455 (A0A1L6JBI0), BRX40_13460 (A0A1L6JBJ4)
  2 pyruvate + H(+) = (2S)-2-acetolactate + CO2 [RHEA:25249]
Step 2 of 4: ketol-acid reductoisomerase (NADP(+)) (EC 1.1.1.86); ketol-acid reductoisomerase [NAD(P)(+)] (EC 1.1.1.383). Genes: ilvC (BRX40_13450, A0A1L6JBS8)
  (2R)-2,3-dihydroxy-3-methylbutanoate + NADP(+) = (2S)-2-acetolactate + NADPH + H(+) [RHEA:22068]
  (2R,3R)-2,3-dihydroxy-3-methylpentanoate + NADP(+) = (S)-2-ethyl-2-hydroxy-3-oxobutanoate + NADPH + H(+) [RHEA:13493]
Step 3 of 4: dihydroxy-acid dehydratase (EC 4.2.1.9). Genes: ilvD (BRX40_15280, A0A1L6JCF7)
  (2R,3R)-2,3-dihydroxy-3-methylpentanoate = (S)-3-methyl-2-oxopentanoate + H2O [RHEA:27694]
  (2R)-2,3-dihydroxy-3-methylbutanoate = 3-methyl-2-oxobutanoate + H2O [RHEA:24809]
Step 4 of 4: branched-chain-amino-acid transaminase (EC 2.6.1.42). Genes: BRX40_17580 (A0A1L6JDH0)
  L-isoleucine + 2-oxoglutarate = (S)-3-methyl-2-oxopentanoate + L-glutamate [RHEA:24801]
  L-valine + 2-oxoglutarate = 3-methyl-2-oxobutanoate + L-glutamate [RHEA:24813]
  L-leucine + 2-oxoglutarate = 4-methyl-2-oxopentanoate + L-glutamate [RHEA:18321]
